One subsystem of AGORA2 Thermoanaerobacter pseudethanolicus ATCC 33223, a genome-scale metabolic model of Thermoanaerobacter pseudethanolicus ATCC 33223, version 2.01: 6 reactions and 4 genes.

1. N-acetylglutamate synthase, EC 2.3.1.1
   Acetyl-CoA + L-glutamate -> N-acetyl-L-glutamate(2-) + CoA + H+  (cytosol)
   Genes: TETH39_RS01140

2. N-acetyl-g-glutamyl-phosphate reductase, EC 1.2.1.38
   2-acetamido-5-oxopentanoate + NADP+ + phosphate <-> N-acetyl-L-gamma-glutamyl phosphate(3-) + H+ + NADPH  (cytosol)
   Genes: TETH39_RS01135

3. L-Glutamate 5-Semialdehyde Dehydratase (Spontaneous)
   L-Glutamate 5-semialdehyde -> 1-Pyrroline-5-carboxylate + H2O + H+  (cytosol)

4. ornithine carbamoyltransferase, EC 2.1.3.3
   Carbamoyl phosphate + Ornithine <-> L-citrulline + H+ + phosphate  (cytosol)
   Genes: TETH39_RS08915

5. Ornithine Decarboxylase, EC 4.1.1.17
   H+ + Ornithine -> CO2 + Putrescine  (cytosol)

6. Spermidine Synthase, EC 2.5.1.16
   S-Adenosylmethioninamine + Putrescine -> 5-Methylthioadenosine + H+ + Spermidine  (cytosol)
   Genes: TETH39_RS05830

Genes: TETH39_RS01140, TETH39_RS01135, TETH39_RS08915, TETH39_RS05830

Subsystem: Urea cycle